Pyridoxal 5'-phosphate salvage in Salinicola socius

Class: Cofactor metabolism. Proteins placed by automatic annotation (unreviewed entries).

Sub-pathway: pyridoxal 5'-phosphate from pyridoxine 5'-phosphate
Step 1 of 1: pyridoxal 5'-phosphate synthase (EC 1.4.3.5). Genes: pdxH (BTW07_03380, A0A1Q8SVR7)
  pyridoxine 5'-phosphate + O2 = pyridoxal 5'-phosphate + H2O2 [RHEA:15149]
  pyridoxamine 5'-phosphate + O2 + H2O = pyridoxal 5'-phosphate + H2O2 + NH4(+) [RHEA:15817]
